EMBL GEMs Sunxiuqinia dokdonensis DH1: Nucleotides and nucleic acids
Organism: Sunxiuqinia dokdonensis DH1
3 reactions and 3 genes.
The model file names no subsystems; reactions are grouped by the subsystem or pathway that their identifiers have in BiGG, VMH, KEGG or MetaCyc, so a group may be only a fragment of its pathway.

1. Deoxycytidine kinase (ADADir), EC 2.7.1.145, 2.7.1.213, 2.7.1.74
   ATP + Deoxycytidine -> ADP + DCMP + H+  (cytosol)
   Genes: WP_053184104.1

2. Deoxyinosine kinase (DINSK)
   ATP + Deoxyinosine -> ADP + DIMP  (cytosol)
   Genes: WP_082326572.1

3. Phosphoribosylaminoimidazole synthetase (PRAIS_1), EC 6.3.3.1
   ATP + 2-(Formamido)-N1-(5-phospho-D-ribosyl)acetamidine -> ADP + 5-amino-1-(5-phospho-D-ribosyl)imidazole + H+ + Phosphate  (cytosol)
   Genes: WP_053178610.1